Organism: Brassica rapa
Source: MapMan bin assignment (PLAZA 5.0)

Scaffold component APC2 (2):
BraA04t16952Z, BraA02t04684Z

Component APC10 (1):
BraA06t26260Z

Component APC11 (1):
BraA02t08875Z

MapMan bin: Cell cycle organisation > mitosis and meiosis > metaphase to anaphase transition > Anaphase-Promoting Complex/Cyclosome (APC/C)-dependent ubiquitination > APC/C E3 ubiquitin protein ligase complex > catalytic core subcomplex
Identifier: 13.3.3.1.1.3
Parent bin: Cell cycle organisation > mitosis and meiosis > metaphase to anaphase transition > Anaphase-Promoting Complex/Cyclosome (APC/C)-dependent ubiquitination > APC/C E3 ubiquitin protein ligase complex
Child terms with annotated genes: Cell cycle organisation > mitosis and meiosis > metaphase to anaphase transition > Anaphase-Promoting Complex/Cyclosome (APC/C)-dependent ubiquitination > APC/C E3 ubiquitin protein ligase complex > catalytic core subcomplex > scaffold component APC2 (2); Cell cycle organisation > mitosis and meiosis > metaphase to anaphase transition > Anaphase-Promoting Complex/Cyclosome (APC/C)-dependent ubiquitination > APC/C E3 ubiquitin protein ligase complex > catalytic core subcomplex > component APC10 (1); Cell cycle organisation > mitosis and meiosis > metaphase to anaphase transition > Anaphase-Promoting Complex/Cyclosome (APC/C)-dependent ubiquitination > APC/C E3 ubiquitin protein ligase complex > catalytic core subcomplex > component APC11 (1)
